Organism: Eucalyptus grandis
Source: EgrandisCyc enzyme list, placed on PMN pathways by enzyme name (computationally predicted pathway/genome database)

Reactions in order:
1. β-D-fructofuranose 6-phosphate <=> D-mannopyranose 6-phosphate (EC 5.3.1.8)
   enzyme: mannose-6-phosphate isomerase, encoded by Eucgr.F02498
2. D-mannopyranose 6-phosphate => α-D-mannose 1-phosphate (EC 5.4.2.8)
   enzyme: phosphomannomutase, encoded by Eucgr.E00184, Eucgr.B02929, Eucgr.E00182, Eucgr.J01084
3. H+ + α-D-mannose 1-phosphate + GTP => GDP-α-D-mannose + diphosphate (EC 2.7.7.13)
   enzyme: mannose-1-phosphate guanylyltransferase, encoded by Eucgr.G02988, Eucgr.I01880, Eucgr.K02882
4. GDP-α-D-mannose <=> GDP-β-L-galactose (EC 5.1.3.18)
   enzyme: GDP-D-mannose:GDP-L-gulose epimerase, encoded by Eucgr.H04339, Eucgr.B02118
5. GDP-β-L-galactose + phosphate => H+ + GDP + β-L-galactose 1-phosphate (EC 2.7.7.69)
   enzyme: GDP-L-galactose phosphorylase, encoded by Eucgr.F03491, Eucgr.F00715, Eucgr.J01579, Eucgr.J01575, Eucgr.J01552, Eucgr.J01570, Eucgr.J01577, Eucgr.J01568
6. β-L-galactose 1-phosphate + H2O => L-galactopyranose + phosphate (EC 3.1.3.93)
   enzyme: L-galactose 1-phosphate phosphatase, encoded by Eucgr.G01697, Eucgr.E03917
7. L-galactopyranose + NAD+ => H+ + L-galactono-1,4-lactone + NADH (EC 1.1.1.316)
   enzyme: L-galactose dehydrogenase, encoded by Eucgr.G01122, Eucgr.G01120
8. 2 oxidized c-type cytochrome + L-galactono-1,4-lactone => L-ascorbate + 2 reduced c-type cytochrome + 3 H+ (EC 1.3.2.3)
   enzyme: L-galactono-1,4-lactone dehydrogenase, encoded by Eucgr.A02267

Genes (23): Eucgr.F02498, Eucgr.E00184, Eucgr.B02929, Eucgr.E00182, Eucgr.J01084, Eucgr.G02988, Eucgr.I01880, Eucgr.K02882, Eucgr.H04339, Eucgr.B02118, Eucgr.F03491, Eucgr.F00715, Eucgr.J01579, Eucgr.J01575, Eucgr.J01552, Eucgr.J01570, Eucgr.J01577, Eucgr.J01568, Eucgr.G01697, Eucgr.E03917, Eucgr.G01122, Eucgr.G01120, Eucgr.A02267

The pathway described above is: L-ascorbate biosynthesis I (L-galactose pathway)

Identifier: PWY-882
Synonyms: vitamin C biosynthesis; ascorbic acid biosynthesis; L-ascorbic acid biosynthesis I; Smirnoff-Wheeler pathway
Pathway class: Ascorbate Biosynthesis
Evidence in the reference record: computational

Summary (from the reference record of this pathway):
Ascorbate (vitamin C) is an important antioxidant and an enzyme cofactor. Higher plants and higher animals (but not humans) can synthesize ascorbate. Plants provide the major dietary vitamin C source for humans. The plant ascorbate biosynthesis pathways have only been recently proposed. They differ from what was found in mammals. About the different routes of ascorbate biosynthesis in plants: The existence of alternative routes in plants and the contribution of each route to ascorbate biosynthesis in vivo have been under debate. Wheeler et al originally proposed a so called linear L-galactose pathway (depicted here) that will require PMI (phosphomannose isomerase), PMM (phosphomannomutase) and VTC1 (GDP-D-mannose pyrophosphorylase) among the others [PMID 9620799]. The failure of detecting PMI activity in many plants in the past has prompted the search for alternative routes and the subsequent proposal of the L-gulose pathway (see L-ascorbate biosynthesis II (plants, L-gulose pathway)) [PMID 12954627], VTC2 cycle (see VTC2 cycle) [PMID 17485667], and extended VTC2 cycle (see extended VTC2 cycle) [PMID 17950389]. However, the recent detection of PMI activity in Arabidopsis, the lower ascorbate contents observed in a PMI silencing line of tobacco, and conversely the higher ascorbate contents obtained in a PMI over-expressing line, and the lower ascorbate levels in the Arabidopsis VTC1 mutants all argue in favor of the linear L-galactose pathway (reviewed in [PMID 18824398]). Another controversial is on VTC2/VTC5. Two activities of VTC2 have been reported, GDP-L-galactose phosphorylase and GDP-L-galactose: hexose-1-P guanylyltransferase. One study suggested the major activity of VTC2 being the guanylyltransferase activity [PMID 17485667], whereas another study suggested phosphorylase being the major activity of VTC2 [PMID 17462988]. The guanylyltransferase activity is critical for the VTC2 cycle and the extended VTC2 cycle. Nonetheless, both activities lead to the formation of L-galactose-1-P, an intermediate in the L-galactose pathway. Arabidopsis double mutants of VTC2/VTC5 are seedling lethal, which can be rescued by supplementation with L-galactose [PMID 17877701]. It demonstrates that the L-galactose pathway is a critical source of ascorbate, at least in Arabidopsis. The extended VTC2 cycle, includes an extra yet unidentified enzyme in comparison with the VTC2 cycle. The putative GDP-D-mannose 2"-epimerase catalyzes the reversible conversion of GDP-D-glucose to GDP-D-mannose. GDP-D-glucose, that can be formed by VTC2, strongly inhibits the GDP-D-mannose 3",5"-epimerase, another enzyme in the VTC2 cycle. Thus, the conversion of the "toxic" GDP-D-glucose by the extended VTC2 cycle puts the pathway in favor over the original VTC2 cycle (reviewed in [PMID 17950389]). In addition, the extended VTC2 cycle can make direct use of D-glucose-1-P which is derived from photosynthesis. The intermediate GDP-sugars in ascorbate biosynthesis are also substrates for cell wall polysaccharides and protein glycosylation. Regulation of ascorbate biosynthesis: Ascorabte biosynthesis is regulated at multiple levels (reviewed in [PMID 18824398]). Jasmonates, which have been shown to increase ascorbate levels in Arabidopsis, were found to induce expression of several genes in the ascorbate biosynthesis pathway, including VTC1, GME (GDP-D-mannose 3",5"-epimerase), and VTC2/VTC5. In addition, VTC2/VTC5, VTC4 (L-galactose-1-P phosphatase), and L-galactono-1,4-lactone dehydrogenase which catalyzes the last step of the L-galactose pathway, were shown regulated by light. The enzyme activity of GME was found under feedback inhibition. Feedback inhibition of VTC2, not at the enzyme activity level, were indicated at the transcriptional level. Experiments with Arabidopsis cell suspension culture indicate that the rate limiting step in ascorbate biosynthesis occurs between D-mannose and L-galactose [PMID 10517845, 16413588]. GME possibly catalyzes the rate limiting step in this pathway [PMID 16413588].
